A KEGG organism pathway
Organism: Monomorium pharaonis (pharaoh ant) (Eukaryotes > Animals > Insects > Hymenoptera)
Derived from the reference map by orthology, which does not show that the pathway is active here.

Genes
- 105828483: tetracycline resistance protein, class H isoform X2 [K14613]
- 105834834: proton-coupled folate transporter [K14613]
- 118647702: proton-coupled folate transporter-like [K14613]
- Mthfs (105831137): 5-formyltetrahydrofolate cyclo-ligase isoform X1 [K01934; EC 6.3.3.2]
- pug (105831994): C-1-tetrahydrofolate synthase, cytoplasmic isoform X1 [K00288; EC 1.5.1.5, 3.5.4.9, 6.3.4.3]
- 105831159: multidrug resistance-associated protein 5 isoform X1 [K05668]
- MRP (105839030): multidrug resistance-associated protein 1 isoform X1 [K05665; EC 7.6.2.3]
- E23 (105836438): ABC transporter G family member 9 [K05681]
- Fpgs1 (105831961): folylpolyglutamate synthase, mitochondrial isoform X1 [K01930; EC 6.3.2.17]
- Dhfr (105838132): dihydrofolate reductase isoform X1 [K00287; EC 1.5.1.3]
- Shmt (105830150): serine hydroxymethyltransferase, cytosolic [K00600; EC 2.1.2.1]
- Ts (105834623): thymidylate synthase [K00560; EC 2.1.1.45]
- 105829758: multidrug resistance-associated protein 4 [K05673]
- 105830342: probable multidrug resistance-associated protein lethal(2)03659 isoform X1 [K05673]
- 105835648: multidrug resistance-associated protein 4 [K05673]
- 105836534: multidrug resistance-associated protein 4 isoform X1 [K05673]
- Cftr (105837563): multidrug resistance-associated protein 4 isoform X2 [K05673]
- 105838069: probable multidrug resistance-associated protein lethal(2)03659 isoform X1 [K05673]
- 105838070: probable multidrug resistance-associated protein lethal(2)03659 [K05673]
- 105828563: homocysteine S-methyltransferase 2 [K00547; EC 2.1.1.10]
- 105835840: homocysteine S-methyltransferase YbgG [K00547; EC 2.1.1.10]

This pathway is Folate transport and metabolism - Monomorium pharaonis (pharaoh ant).
KEGG pathway mpha04981
Class: Organismal Systems > Digestive system
